Organism: Darwinula stevensoni. Proteins placed by automatic annotation (unreviewed entries).

Sub-pathway: IMP from AMP
Step 1 of 1: AMP deaminase (EC 3.5.4.6). Genes: DSTB1V02_LOCUS2538 (A0A7R8X4B2)
  AMP + H2O + H(+) = IMP + NH4(+) [RHEA:14777]

Not placed at a step:
Other members. Genes: DSTB1V02_LOCUS2538 (A0A7R8X4G2)

Pathway: IMP biosynthesis via salvage pathway (purine metabolism) in Darwinula stevensoni.
